Pathway: Degradation of flavonoids - Pseudomonas monsensis
KEGG pathway pmoe00946
Organism: Pseudomonas monsensis (Prokaryotes > Bacteria > other Gammaproteobacteria > Pseudomonas)
Derived from the reference map by orthology, which does not show that the pathway is active here.
Class: Metabolism > Biosynthesis of other secondary metabolites

Flavonoids are polyphenolic compounds with the C6-C3-C6 skeleton structure. Natural flavonoids, including their O-glycoside and C-glycoside forms, are synthesized as plant secondary metabolites and thus ubiquitously found in foods of plant origin. Because of the potential health benefits of dietary flavonoids, there has been much interest in characterizing the involvement of gut microbiome and identifying key metabolites and their interactions. For example, equol metabolized from soy products is known to have estrogenic activity.

Reactions:
  Daidzin => Daidzein. Daidzin + H2O <=> Daidzein + beta-D-Glucose (R13051, EC 3.2.1.21). Catalysed by beta-glucosidase: bglX (HV782_007510).
  Genistin => Genistein. Genistin + H2O <=> Genistein + beta-D-Glucose (R13052, EC 3.2.1.21). Catalysed by beta-glucosidase: bglX.
  Isoquercitrin => Quercetin. Isoquercitrin + H2O <=> Quercetin + beta-D-Glucose (R13065, EC 3.2.1.21). Catalysed by beta-glucosidase: bglX.
  Naringenin 7-O-beta-D-glucoside => Naringenin. Naringenin 7-O-beta-D-glucoside + H2O <=> Naringenin + beta-D-Glucose (R13081, EC 3.2.1.21). Catalysed by beta-glucosidase: bglX.
